Organism: Raoultibacter timonensis CE91-St30, genome GCF_022845715.1 (Actinomycetota); 4 of 11 orthologous groups of one pathway present.

- SsnA, Cytosine deaminase (COG0402; EC 3.5.4.1): MWL89_RS02980 (WP_102379082.1, 451 aa), MWL89_RS04855 (WP_244411967.1, 433 aa)
  cytosine + H2O + H(+) = uracil + NH4(+)
- Upp, Uracil phosphoribosyltransferase (COG0035; EC 2.4.2.9): MWL89_RS05535 (WP_102378635.1, 214 aa)
  UMP + diphosphate = 5-phospho-alpha-D-ribose 1-diphosphate + uracil
- PyrR, Uracil phosphoribosyltransferase (COG2065; EC 2.4.2.9): MWL89_RS08815 (WP_102378033.1, 195 aa)
  UMP + diphosphate = 5-phospho-alpha-D-ribose 1-diphosphate + uracil
- URH1, Pyrimidine-specific ribonucleoside hydrolase (COG1957; EC 3.2.2.8): MWL89_RS04825 (WP_244411963.1, 306 aa)
  a pyrimidine ribonucleoside + H2O = a pyrimidine nucleobase + D-ribose
Not found in this genome: Cdd (COG0295), Udk (COG0572), DeoA (COG0213), NrdB (COG0208), NrdA (COG0209), Tdk (COG1435), Udp (COG2820)

Pathway or system: Pyrimidine salvage.
